Urea cycle in Sphaerobacter thermophilus DSM 20745

Class: Nitrogen metabolism. Proteins placed by automatic annotation (unreviewed entries).

Sub-pathway: L-ornithine and urea from L-arginine
Step 1 of 1: arginase (EC 3.5.3.1). Genes: Sthe_2293 (D1C768)
  L-arginine + H2O = urea + L-ornithine [RHEA:20569]
